A KEGG organism pathway
Organism: Taylorella equigenitalis 14/56 (Prokaryotes > Bacteria > Betaproteobacteria > Taylorella)
Derived from the reference map by orthology, which does not show that the pathway is active here.

## Genes
KUK_0487: =peptidase M15d VanX d-Ala-d-Ala dipeptidase [K08641; EC 3.4.13.22]
ddlB (KUK_0726): D-alanine--D-alanine ligase [K01921; EC 6.3.2.4]
alr (KUK_1002): alanine racemase [K01775; EC 5.1.1.1]
murX (KUK_0370): phospho-N-acetylmuramoyl-pentapeptide-transferase [K01000; EC 2.7.8.13]
murG (KUK_0724): UDP-N-acetylglucosamine--N-acetylmuramyl-(penta peptide) pyrophosphoryl-undecaprenol n-acetylglucosamine transferase [K02563; EC 2.4.1.227]

The pathway described above: Vancomycin resistance - Taylorella equigenitalis 14/56
KEGG pathway teg01502
Class: Human Diseases > Drug resistance: antimicrobial
